Glycosphingolipid biosynthesis - globo and isoglobo series - Capsicum annuum (peppers)
KEGG pathway cann00603
Organism: Capsicum annuum (peppers) (Eukaryotes > Plants > Eudicots > Nightshade family)
Projected from a reference pathway through KEGG orthologs, so not all of it need apply to this organism.
Class: Metabolism > Glycan biosynthesis and metabolism

Reactions:
- Lactosylceramide => Globotriaosylceramide. UDP-D-galactose + Lactosylceramide <=> UDP + Globotriaosylceramide (R05960, EC 2.4.1.228). Catalysed by lactosylceramide 4-alpha-galactosyltransferase: 107859407, 107846007.
- Globotriaosylceramide => Lactosylceramide. H2O + Globotriaosylceramide <=> D-Galactose + Lactosylceramide (R05961, EC 3.2.1.22). Catalysed by alpha-galactosidase: 107862757, 107870414, 107873305.
- Globoside => Globotriaosylceramide. H2O + Globoside <=> N-Acetyl-D-galactosamine + Globotriaosylceramide (R05963, EC 3.2.1.52). Catalysed by hexosaminidase: 107871323, 107843457, 107851365.
- Globoside => IV4-alpha-Gal-Gb4Cer. UDP-D-galactose + Globoside <=> UDP + IV4-alpha-Gal-Gb4Cer (R11376, EC 2.4.1.228). Catalysed by lactosylceramide 4-alpha-galactosyltransferase: 107859407, 107846007.
- NORint => NOR2 antigen. UDP-D-galactose + NORint <=> UDP + NOR2 antigen (R11377, EC 2.4.1.228). Catalysed by lactosylceramide 4-alpha-galactosyltransferase: 107859407, 107846007.
